EMBL GEMs Streptomyces acidiscabies 84 104: Anaplerotic Reactions
Organism: Streptomyces acidiscabies 84 104
7 reactions and 7 genes.
The model file names no subsystems; reactions are grouped by the subsystem or pathway that their identifiers have in BiGG, VMH, KEGG or MetaCyc, so a group may be only a fragment of its pathway.

- Acetyl-CoA + Glyoxylate + H2O → Coenzyme A + H+ + L-Malate in the cytosol. Malate synthase (EC 2.3.3.9), encoded by aceB [WP_010355143_1].
- L-Malate + Nicotinamide adenine dinucleotide → CO2 + Nicotinamide adenine dinucleotide - reduced + Pyruvate in the cytosol. Malic enzyme (NAD) (EC 1.1.1.39), encoded by ACSCB5_RS09835 [WP_010353588_1].
- L-Malate + Nicotinamide adenine dinucleotide phosphate → CO2 + Nicotinamide adenine dinucleotide phosphate - reduced + Pyruvate in the cytosol. Malic enzyme (NADP) (EC 1.1.1.40), encoded by ACSCB5_RS09835 [WP_010353588_1] or ACSCB5_RS36880 [WP_010356226_1].
- H2O + Diphosphate → H+ + 2 Phosphate in the cytosol. Inorganic diphosphatase (EC 3.6.1.1), encoded by ACSCB5_RS14540 [WP_010351438_1] or ACSCB5_RS14295 [WP_010351492_1].
- H2O + Inorganic triphosphate → H+ + Phosphate + Diphosphate in the cytosol. Inorganic triphosphatase (EC 3.6.1.25), encoded by ACSCB5_RS14295 [WP_010351492_1].
- CO2 + H2O + Phosphoenolpyruvate → H+ + Oxaloacetate + Phosphate in the cytosol. Phosphoenolpyruvate carboxylase (EC 4.1.1.31), encoded by ppc [WP_010354888_1].
- ATP + Oxaloacetate → ADP + CO2 + Phosphoenolpyruvate in the cytosol. Phosphoenolpyruvate carboxykinase (EC 4.1.1.49), encoded by ACSCB5_RS11230 [WP_010352709_1].